MapMan bin: Cell cycle organisation > mitosis and meiosis > sister chromatid separation > cohesin dissociation > separase (ESP1)
Species: Elaeis guineensis
Database: MapMan bin assignment (PLAZA 5.0)
Identifier: 13.3.4.4.3
Parent bin: Cell cycle organisation > mitosis and meiosis > sister chromatid separation > cohesin dissociation

Genes assigned to this bin (2):
- p5.00_sc00821_p0003
- p5.00_sc00821_p0004
